ORUFI09G00360 targets
Oryza rufipogon, PlantRegMap

Method: promoter scan with the factor's binding motif, no further support

Genes with the motif in their promoter (752):
EPlORUG00000000106, EPlORUG00000000693, EPlORUG00000000695, EPlORUG00000000817, EPlORUG00000000940, EPlORUG00000000965, EPlORUG00000000992, EPlORUG00000001011, EPlORUG00000001024, EPlORUG00000001061, EPlORUG00000001101, EPlORUG00000001199, EPlORUG00000001215, EPlORUG00000001320, EPlORUG00000001378, EPlORUG00000001415, EPlORUG00000001768, EPlORUG00000001922, EPlORUG00000002347, EPlORUG00000002461, EPlORUG00000002471, EPlORUG00000002499, EPlORUG00000002507, EPlORUG00000002591, EPlORUG00000002677,
EPlORUG00000002679, EPlORUG00000002765, EPlORUG00000002808, EPlORUG00000002860, EPlORUG00000002864, EPlORUG00000002890, EPlORUG00000002995, EPlORUG00000003032, EPlORUG00000003068, ORUFI01G00110, ORUFI01G00790, ORUFI01G00880, ORUFI01G01080, ORUFI01G01760, ORUFI01G02250, ORUFI01G02670, ORUFI01G02990, ORUFI01G04440, ORUFI01G04620, ORUFI01G04680, ORUFI01G05000, ORUFI01G06220, ORUFI01G06740, ORUFI01G07700, ORUFI01G08030,
ORUFI01G08220, ORUFI01G08460, ORUFI01G08710, ORUFI01G09640, ORUFI01G09790, ORUFI01G09840, ORUFI01G11290, ORUFI01G11480, ORUFI01G11510, ORUFI01G12350, ORUFI01G12530, ORUFI01G12870, ORUFI01G12880, ORUFI01G13040, ORUFI01G14010, ORUFI01G14300, ORUFI01G14310, ORUFI01G15210, ORUFI01G15230, ORUFI01G15390, ORUFI01G16360, ORUFI01G17050, ORUFI01G17230, ORUFI01G17290, ORUFI01G17970,
ORUFI01G17980, ORUFI01G18240, ORUFI01G19000, ORUFI01G19010, ORUFI01G19220, ORUFI01G20750, ORUFI01G21040, ORUFI01G21330, ORUFI01G23290, ORUFI01G24390, ORUFI01G25910, ORUFI01G26770, ORUFI01G27590, ORUFI01G27940, ORUFI01G28880, ORUFI01G29810, ORUFI01G30330, ORUFI01G30400, ORUFI01G30840, ORUFI01G31110, ORUFI01G31120, ORUFI01G31270, ORUFI01G31900, ORUFI01G33160, ORUFI01G34990,
ORUFI01G35360, ORUFI01G36410, ORUFI01G38340, ORUFI01G38820, ORUFI01G38830, ORUFI01G39440, ORUFI01G39500, ORUFI01G41430, ORUFI01G41870, ORUFI01G41980, ORUFI01G42930, ORUFI01G43170, ORUFI01G44790, ORUFI01G45410, ORUFI01G45700, ORUFI01G46500, ORUFI01G46710, ORUFI01G47170, ORUFI01G49090, ORUFI01G49300, ORUFI02G00010, ORUFI02G00020, ORUFI02G00260, ORUFI02G00870, ORUFI02G02150,
ORUFI02G02170, ORUFI02G03880, ORUFI02G04670, ORUFI02G05000, ORUFI02G05980, ORUFI02G07330, ORUFI02G08090, ORUFI02G08150, ORUFI02G08450, ORUFI02G09140, ORUFI02G09670, ORUFI02G09680, ORUFI02G11650, ORUFI02G11900, ORUFI02G12080, ORUFI02G12130, ORUFI02G13030, ORUFI02G13300, ORUFI02G13360, ORUFI02G13370, ORUFI02G16070, ORUFI02G16380, ORUFI02G17260, ORUFI02G17270, ORUFI02G17510,
ORUFI02G17960, ORUFI02G18120, ORUFI02G18420, ORUFI02G18820, ORUFI02G19330, ORUFI02G20040, ORUFI02G20350, ORUFI02G20610, ORUFI02G20640, ORUFI02G20910, ORUFI02G21120, ORUFI02G21130, ORUFI02G22140, ORUFI02G22480, ORUFI02G22770, ORUFI02G22830, ORUFI02G23090, ORUFI02G23770, ORUFI02G24680, ORUFI02G24690, ORUFI02G24810, ORUFI02G25350, ORUFI02G25760, ORUFI02G25790, ORUFI02G25850,
ORUFI02G26230, ORUFI02G26790, ORUFI02G27040, ORUFI02G27670, ORUFI02G27900, ORUFI02G29840, ORUFI02G29890, ORUFI02G29900, ORUFI02G29920, ORUFI02G30440, ORUFI02G30630, ORUFI02G30940, ORUFI02G31240, ORUFI02G31540, ORUFI02G31760, ORUFI02G32310, ORUFI02G32940, ORUFI02G33030, ORUFI02G33110, ORUFI02G33180, ORUFI02G34160, ORUFI02G34190, ORUFI02G34380, ORUFI02G34630, ORUFI02G35860,
ORUFI02G36380, ORUFI02G36550, ORUFI02G36830, ORUFI02G37040, ORUFI02G37300, ORUFI02G37640, ORUFI02G38100, ORUFI02G38490, ORUFI02G38760, ORUFI02G40230, ORUFI03G00730, ORUFI03G00740, ORUFI03G01110, ORUFI03G01590, ORUFI03G02550, ORUFI03G03160, ORUFI03G03990, ORUFI03G04000, ORUFI03G04020, ORUFI03G04370, ORUFI03G04640, ORUFI03G04760, ORUFI03G05300, ORUFI03G06580, ORUFI03G06600,
ORUFI03G06700, ORUFI03G07510, ORUFI03G07560, ORUFI03G07600, ORUFI03G07610, ORUFI03G07890, ORUFI03G07970, ORUFI03G08310, ORUFI03G08500, ORUFI03G08520, ORUFI03G08580, ORUFI03G08660, ORUFI03G08820, ORUFI03G08910, ORUFI03G09140, ORUFI03G09330, ORUFI03G10110, ORUFI03G10920, ORUFI03G11140, ORUFI03G12920, ORUFI03G14240, ORUFI03G14740, ORUFI03G14950, ORUFI03G15040, ORUFI03G15410,
ORUFI03G15500, ORUFI03G16470, ORUFI03G16800, ORUFI03G18400, ORUFI03G18870, ORUFI03G19290, ORUFI03G19590, ORUFI03G20820, ORUFI03G21620, ORUFI03G23100, ORUFI03G23140, ORUFI03G23590, ORUFI03G23840, ORUFI03G24530, ORUFI03G24710, ORUFI03G25280, ORUFI03G25660, ORUFI03G25790, ORUFI03G25800, ORUFI03G26380, ORUFI03G26570, ORUFI03G28970, ORUFI03G29250, ORUFI03G30880, ORUFI03G31750,
ORUFI03G32430, ORUFI03G32900, ORUFI03G33210, ORUFI03G33370, ORUFI03G35030, ORUFI03G35650, ORUFI03G37150, ORUFI03G37640, ORUFI03G38010, ORUFI03G38700, ORUFI03G38710, ORUFI03G39000, ORUFI03G40890, ORUFI03G43090, ORUFI04G00220, ORUFI04G00230, ORUFI04G00580, ORUFI04G00600, ORUFI04G01100, ORUFI04G01220, ORUFI04G01950, ORUFI04G03140, ORUFI04G03360, ORUFI04G03920, ORUFI04G04000,
ORUFI04G04080, ORUFI04G04230, ORUFI04G04630, ORUFI04G04780, ORUFI04G05320, ORUFI04G05330, ORUFI04G06120, ORUFI04G06340, ORUFI04G06460, ORUFI04G07610, ORUFI04G07700, ORUFI04G08140, ORUFI04G08220, ORUFI04G08840, ORUFI04G08880, ORUFI04G09230, ORUFI04G11170, ORUFI04G11300, ORUFI04G11620, ORUFI04G11940, ORUFI04G12030, ORUFI04G14130, ORUFI04G14410, ORUFI04G15350, ORUFI04G16310,
ORUFI04G16760, ORUFI04G17360, ORUFI04G17570, ORUFI04G18730, ORUFI04G20360, ORUFI04G20660, ORUFI04G20670, ORUFI04G21160, ORUFI04G21330, ORUFI04G21670, ORUFI04G22020, ORUFI04G23020, ORUFI04G23440, ORUFI04G23810, ORUFI04G25270, ORUFI04G25310, ORUFI04G26020, ORUFI04G27730, ORUFI04G28510, ORUFI04G29330, ORUFI04G30960, ORUFI04G31320, ORUFI04G31630, ORUFI04G32130, ORUFI05G01610,
ORUFI05G02730, ORUFI05G02760, ORUFI05G04350, ORUFI05G04400, ORUFI05G05610, ORUFI05G06180, ORUFI05G06470, ORUFI05G06640, ORUFI05G07090, ORUFI05G07180, ORUFI05G07520, ORUFI05G07580, ORUFI05G07710, ORUFI05G08470, ORUFI05G08820, ORUFI05G08970, ORUFI05G09640, ORUFI05G11290, ORUFI05G12260, ORUFI05G13700, ORUFI05G13710, ORUFI05G14960, ORUFI05G15130, ORUFI05G16980, ORUFI05G17010,
ORUFI05G17240, ORUFI05G17620, ORUFI05G17960, ORUFI05G18120, ORUFI05G18400, ORUFI05G19090, ORUFI05G19730, ORUFI05G19770, ORUFI05G20290, ORUFI05G20920, ORUFI05G23710, ORUFI05G26310, ORUFI05G26350, ORUFI05G27180, ORUFI05G28010, ORUFI05G28600, ORUFI05G29240, ORUFI05G30160, ORUFI06G00790, ORUFI06G01780, ORUFI06G02420, ORUFI06G03490, ORUFI06G03520, ORUFI06G04530, ORUFI06G05020,
ORUFI06G05180, ORUFI06G05700, ORUFI06G06200, ORUFI06G06960, ORUFI06G08830, ORUFI06G09030, ORUFI06G09190, ORUFI06G09750, ORUFI06G09760, ORUFI06G09790, ORUFI06G09810, ORUFI06G09820, ORUFI06G09830, ORUFI06G09900, ORUFI06G10180, ORUFI06G10400, ORUFI06G10590, ORUFI06G11120, ORUFI06G11700, ORUFI06G11710, ORUFI06G12040, ORUFI06G12200, ORUFI06G12950, ORUFI06G12960, ORUFI06G13080,
ORUFI06G13740, ORUFI06G14300, ORUFI06G16110, ORUFI06G16340, ORUFI06G16730, ORUFI06G16890, ORUFI06G18650, ORUFI06G19100, ORUFI06G19110, ORUFI06G19330, ORUFI06G19360, ORUFI06G19790, ORUFI06G20350, ORUFI06G20590, ORUFI06G20910, ORUFI06G21070, ORUFI06G21230, ORUFI06G21780, ORUFI06G22120, ORUFI06G22160, ORUFI06G22480, ORUFI06G23340, ORUFI06G24050, ORUFI06G24190, ORUFI06G24220,
ORUFI06G24550, ORUFI06G25600, ORUFI06G27400, ORUFI06G27940, ORUFI06G28020, ORUFI06G29150, ORUFI07G00280, ORUFI07G00710, ORUFI07G00940, ORUFI07G02070, ORUFI07G02150, ORUFI07G02370, ORUFI07G02810, ORUFI07G03210, ORUFI07G03220, ORUFI07G03300, ORUFI07G04600, ORUFI07G04620, ORUFI07G05210, ORUFI07G05750, ORUFI07G06490, ORUFI07G07550, ORUFI07G08150, ORUFI07G08720, ORUFI07G08910,
ORUFI07G09380, ORUFI07G09810, ORUFI07G09850, ORUFI07G09960, ORUFI07G10120, ORUFI07G10390, ORUFI07G10400, ORUFI07G10740, ORUFI07G11640, ORUFI07G13530, ORUFI07G13550, ORUFI07G13810, ORUFI07G13860, ORUFI07G13930, ORUFI07G13980, ORUFI07G14200, ORUFI07G14230, ORUFI07G14990, ORUFI07G16130, ORUFI07G16140, ORUFI07G17090, ORUFI07G19240, ORUFI07G19550, ORUFI07G19600, ORUFI07G19990,
ORUFI07G21140, ORUFI07G21320, ORUFI07G21790, ORUFI07G23100, ORUFI07G23270, ORUFI07G23360, ORUFI07G23470, ORUFI07G24190, ORUFI07G24300, ORUFI07G24510, ORUFI07G24650, ORUFI07G25250, ORUFI07G25510, ORUFI07G26080, ORUFI07G26090, ORUFI07G26220, ORUFI07G26600, ORUFI07G26950, ORUFI07G27320, ORUFI07G27400, ORUFI07G27420, ORUFI07G27510, ORUFI07G27530, ORUFI07G28290, ORUFI08G00570,
ORUFI08G01100, ORUFI08G01550, ORUFI08G02000, ORUFI08G02010, ORUFI08G02130, ORUFI08G02150, ORUFI08G02240, ORUFI08G02370, ORUFI08G02770, ORUFI08G02830, ORUFI08G03210, ORUFI08G03650, ORUFI08G04140, ORUFI08G04150, ORUFI08G04660, ORUFI08G05270, ORUFI08G05710, ORUFI08G05760, ORUFI08G05950, ORUFI08G06810, ORUFI08G07370, ORUFI08G07790, ORUFI08G08490, ORUFI08G09100, ORUFI08G10150,
ORUFI08G11050, ORUFI08G12040, ORUFI08G12150, ORUFI08G13300, ORUFI08G13860, ORUFI08G14320, ORUFI08G14330, ORUFI08G14620, ORUFI08G14770, ORUFI08G14830, ORUFI08G15030, ORUFI08G15260, ORUFI08G15600, ORUFI08G15610, ORUFI08G16070, ORUFI08G16280, ORUFI08G16290, ORUFI08G17170, ORUFI08G17520, ORUFI08G18030, ORUFI08G18310, ORUFI08G18770, ORUFI08G19560, ORUFI08G19910, ORUFI08G20430,
ORUFI08G21430, ORUFI08G22030, ORUFI08G22720, ORUFI08G22940, ORUFI08G23460, ORUFI08G23970, ORUFI08G24430, ORUFI09G01010, ORUFI09G01310, ORUFI09G01350, ORUFI09G01530, ORUFI09G01720, ORUFI09G01940, ORUFI09G03640, ORUFI09G04420, ORUFI09G05030, ORUFI09G05290, ORUFI09G05690, ORUFI09G06090, ORUFI09G06150, ORUFI09G06730, ORUFI09G07740, ORUFI09G08690, ORUFI09G08820, ORUFI09G09320,
ORUFI09G09460, ORUFI09G09820, ORUFI09G10190, ORUFI09G10230, ORUFI09G10360, ORUFI09G10640, ORUFI09G10780, ORUFI09G11690, ORUFI09G11700, ORUFI09G12150, ORUFI09G13120, ORUFI09G13200, ORUFI09G13380, ORUFI09G13390, ORUFI09G14150, ORUFI09G14350, ORUFI09G15840, ORUFI09G16290, ORUFI09G16700, ORUFI09G16780, ORUFI09G17030, ORUFI09G18050, ORUFI09G18290, ORUFI09G18540, ORUFI09G19330,
ORUFI09G19490, ORUFI09G21630, ORUFI09G21900, ORUFI10G01810, ORUFI10G02060, ORUFI10G02250, ORUFI10G03230, ORUFI10G03720, ORUFI10G04250, ORUFI10G04380, ORUFI10G04680, ORUFI10G05120, ORUFI10G06480, ORUFI10G06660, ORUFI10G08030, ORUFI10G08280, ORUFI10G08330, ORUFI10G08560, ORUFI10G08610, ORUFI10G09140, ORUFI10G09300, ORUFI10G10820, ORUFI10G11030, ORUFI10G11260, ORUFI10G12270,
ORUFI10G12430, ORUFI10G12670, ORUFI10G12740, ORUFI10G12830, ORUFI10G12880, ORUFI10G13120, ORUFI10G14440, ORUFI10G14590, ORUFI10G15470, ORUFI10G16330, ORUFI10G17270, ORUFI10G17450, ORUFI10G18720, ORUFI10G18780, ORUFI10G18860, ORUFI10G19360, ORUFI10G19410, ORUFI10G19460, ORUFI10G19610, ORUFI10G20480, ORUFI10G20540, ORUFI10G20590, ORUFI11G00750, ORUFI11G01430, ORUFI11G01730,
ORUFI11G01890, ORUFI11G02120, ORUFI11G02870, ORUFI11G04090, ORUFI11G04510, ORUFI11G04590, ORUFI11G05390, ORUFI11G05540, ORUFI11G05920, ORUFI11G06170, ORUFI11G06460, ORUFI11G06480, ORUFI11G06570, ORUFI11G07290, ORUFI11G08890, ORUFI11G11570, ORUFI11G11640, ORUFI11G13080, ORUFI11G14490, ORUFI11G15320, ORUFI11G15480, ORUFI11G16150, ORUFI11G16160, ORUFI11G17670, ORUFI11G18600,
ORUFI11G20300, ORUFI11G20820, ORUFI11G20850, ORUFI11G21300, ORUFI11G21320, ORUFI11G22490, ORUFI11G22590, ORUFI11G23460, ORUFI11G24580, ORUFI11G25250, ORUFI11G25440, ORUFI12G00100, ORUFI12G00840, ORUFI12G00870, ORUFI12G01290, ORUFI12G02130, ORUFI12G02500, ORUFI12G03120, ORUFI12G03330, ORUFI12G03340, ORUFI12G03700, ORUFI12G03920, ORUFI12G05140, ORUFI12G05730, ORUFI12G06840,
ORUFI12G07400, ORUFI12G09230, ORUFI12G09350, ORUFI12G09470, ORUFI12G09480, ORUFI12G09750, ORUFI12G09910, ORUFI12G10150, ORUFI12G10250, ORUFI12G13550, ORUFI12G14990, ORUFI12G16190, ORUFI12G16210, ORUFI12G17070, ORUFI12G17750, ORUFI12G17760, ORUFI12G18010, ORUFI12G18140, ORUFI12G18600, ORUFI12G18840, ORUFI12G20170, ORUFI12G20600, ORUFI12G20840, ORUFI12G21620, ORUFI12G22130,
ORUFI12G22360, ORUFI12G22590
